# Nicotinate and nicotinamide metabolism - Sphingopyxis terrae subsp. terrae
KEGG pathway ster00760
Organism: Sphingopyxis terrae subsp. terrae (Prokaryotes > Bacteria > Alphaproteobacteria > Sphingopyxis)
The steps and any description are KEGG's general ones. This genome's genes are matched to them by orthology.
Class: Metabolism > Metabolism of cofactors and vitamins

NAD biosynthesis, aspartate => quinolinate => NAD (module M00115, complete in this genome)
Step 1: L-Aspartate => Iminoaspartate. L-Aspartate + Oxygen <=> Iminoaspartate + Hydrogen peroxide (R00481, EC 1.4.3.16). Catalysed by L-aspartate oxidase: AOA14_10610. Alternatively: L-Aspartate + NAD+ <=> Iminoaspartate + NADH + H+ (R07410, EC 1.4.1.21). Catalysed by aspartate dehydrogenase: AOA14_03940. Alternatively: L-Aspartate + NADP+ <=> Iminoaspartate + NADPH + H+ (R07407, EC 1.4.1.21). Catalysed by aspartate dehydrogenase: AOA14_03940.
Step 2: Iminoaspartate => Quinolinate. Quinolinate + 2 H2O + Orthophosphate <=> Iminoaspartate + Glycerone phosphate (R04292, EC 2.5.1.72). Catalysed by quinolinate synthase: AOA14_12135.
Step 3: Quinolinate => Nicotinate D-ribonucleotide. Nicotinate D-ribonucleotide + Diphosphate + CO2 <=> Quinolinate + 5-Phospho-alpha-D-ribose 1-diphosphate (R03348, EC 2.4.2.19). Catalysed by nicotinate-nucleotide pyrophosphorylase (carboxylating): AOA14_17720.
Step 4: Nicotinate D-ribonucleotide <=> Deamino-NAD+. ATP + Nicotinate D-ribonucleotide <=> Diphosphate + Deamino-NAD+ (R03005, EC 2.7.7.18). Catalysed by nicotinate-nucleotide adenylyltransferase: AOA14_02495.
Step 5: Deamino-NAD+ => NAD+. ATP + Deamino-NAD+ + Ammonia <=> AMP + Diphosphate + NAD+ (R00189, EC 6.3.1.5). Catalysed by NAD+ synthase: AOA14_07700.

Further reactions
  Succinate semialdehyde => Succinate. Succinate semialdehyde + NAD+ + H2O <=> Succinate + NADH + H+ (R00713, EC 1.2.1.16). Catalysed by succinate-semialdehyde dehydrogenase / glutarate-semialdehyde dehydrogenase: AOA14_05205.
  Succinate semialdehyde => Succinate. Succinate semialdehyde + NADP+ + H2O <=> Succinate + NADPH + H+ (R00714, EC 1.2.1.16, 1.2.1.79). Catalysed by succinate-semialdehyde dehydrogenase / glutarate-semialdehyde dehydrogenase: AOA14_05205.
  Nicotinate D-ribonucleotide => Nicotinate D-ribonucleoside. Nicotinate D-ribonucleotide + H2O <=> Nicotinate D-ribonucleoside + Orthophosphate (R03346, EC 3.1.3.5). Catalysed by 5'/3'-nucleotidase: AOA14_12635.
  Deamino-NAD+ => Nicotinate D-ribonucleotide. Deamino-NAD+ + H2O <=> AMP + Nicotinate D-ribonucleotide (R03004, EC 3.6.1.22, 3.6.1.9). Catalysed by NAD+ diphosphatase: AOA14_06810; nucleoside triphosphate diphosphatase: mazG (AOA14_15505).
  NAD+ => Nicotinamide D-ribonucleotide. NAD+ + H2O <=> AMP + Nicotinamide D-ribonucleotide (R00103, EC 3.6.1.22, 3.6.1.9). Catalysed by NAD+ diphosphatase: AOA14_06810; nucleoside triphosphate diphosphatase: mazG.
  Nicotinamide D-ribonucleotide <=> NAD+. ATP + Nicotinamide D-ribonucleotide <=> Diphosphate + NAD+ (R00137, EC 2.7.7.18). Catalysed by nicotinate-nucleotide adenylyltransferase: AOA14_02495.
  NAD+ => NADP+. ATP + NAD+ <=> ADP + NADP+ (R00104, EC 2.7.1.23). Catalysed by NAD+ kinase: ppnK (AOA14_00340).
  NAD+ => Nicotinamide. NAD+ + Histone N6-acetyl-L-lysine + H2O <=> Nicotinamide + Histone-L-lysine + O-Acetyl-ADP-ribose + H+ (R10633, EC 2.3.1.286). Catalysed by NAD-dependent protein deacetylase/lipoamidase: AOA14_06185.
  NAD+ => Nicotinamide. NAD+ + Protein N6-acetyl-L-lysine + H2O <=> Nicotinamide + Protein lysine + O-Acetyl-ADP-ribose + H+ (R10634, EC 2.3.1.286). Catalysed by NAD-dependent protein deacetylase/lipoamidase: AOA14_06185.
  NAD+ <=> NADP+. NADPH + NAD+ + H+ <=> NADP+ + NADH + H+ (R13176, EC 7.1.1.1). Catalysed by proton-translocating NAD(P)+ transhydrogenase subunit alpha: AOA14_14660, AOA14_14670; proton-translocating NAD(P)+ transhydrogenase subunit beta: AOA14_14675.
  Nicotinamide D-ribonucleotide => Nicotinate D-ribonucleotide. Nicotinamide D-ribonucleotide + H2O <=> Nicotinate D-ribonucleotide + Ammonia (R02322, EC 3.5.1.42). Catalysed by nicotinamide-nucleotide amidase: AOA14_15460.
  Nicotinamide D-ribonucleotide => Nicotinamide-beta-riboside. Nicotinamide D-ribonucleotide + H2O <=> Nicotinamide-beta-riboside + Orthophosphate (R02323, EC 3.1.3.5). Catalysed by 5'/3'-nucleotidase: AOA14_12635.

Modules complete in this genome
  NAD biosynthesis, aspartate => quinolinate => NAD (M00115)
